Organism: Aliivibrio salmonicida LFI1238. Proteins placed by automatic annotation (unreviewed entries).

Sub-pathway: L-glutamate and succinate from L-arginine
Step 5 of 5: succinylglutamate desuccinylase (EC 3.5.1.96). Genes: astE (VSAL_I1730, B6EN05)
  N-succinyl-L-glutamate + H2O = L-glutamate + succinate [RHEA:15169]

Pathway: L-arginine degradation via AST pathway (amino-acid degradation) in Aliivibrio salmonicida LFI1238.
